Organism: Chlamydomonas reinhardtii
Source: MapMan bin assignment (PLAZA 5.0)

Genes assigned to this bin (7):
- CHLRE_01g055432v5 (uncharacterized protein)
- CHLRE_01g035750v5 (uncharacterized protein)
- CHLRE_13g591100v5 (uncharacterized protein)
- CHLRE_01g035600v5 (uncharacterized protein)
- CHLRE_10g453400v5 (uncharacterized protein)
- CHLRE_07g329300v5 (uncharacterized protein)
- CHLRE_12g505800v5 (uncharacterized protein)

MapMan bin: Solute transport > channels > mechanosensitive ion channel (MSL)
Identifier: 24.3.5
Parent bin: Solute transport > channels
